Lipids in Streptomyces davawensis JCM 4913
Subsystem of EMBL GEMs Streptomyces davawensis JCM 4913, a genome-scale metabolic model of Streptomyces davawensis JCM 4913. It holds 6 reactions and 7 genes.
The model file names no subsystems; reactions are grouped by the subsystem or pathway that their identifiers have in BiGG, VMH, KEGG or MetaCyc, so a group may be only a fragment of its pathway.

- Acetyl-CoA + Decanoyl CoA <=> 3-Oxododecanoyl-CoA + Coenzyme A in the cytosol. Acetyl CoA C acyltransferase  decanoyl CoA (EC 2.3.1.16), encoded by WP_015659918.1.
- Acetyl-CoA + Dodecanoyl CoA n C120CoA <=> 3-Oxotetradecanoyl-CoA + Coenzyme A in the cytosol. Acetyl CoA C acyltransferase  dodecanoyl CoA, encoded by WP_015659918.1.
- O2 + 2 2-Methylbutanoyl-CoA => 2 H2O + 2 Trans-2-Methylbut-2-enoyl-CoA in the cytosol. Acyl CoA dehydrogenase  2 methylbutnoyl CoA (EC 1.3.99.2), encoded by WP_015654996.1 or WP_015660216.1.
- Nicotinamide adenine dinucleotide + Decanoyl CoA <=> Trans-Dec-2-enoyl-CoA + H+ + Nicotinamide adenine dinucleotide - reduced in the cytosol. Acyl CoA dehydrogenase  decanoyl CoA (EC 1.1.1, 1.3.99.3), encoded by WP_015661581.1 or WP_041819852.1.
- Nicotinamide adenine dinucleotide + Dodecanoyl CoA n C120CoA <=> H+ + Nicotinamide adenine dinucleotide - reduced + Trans Dodec 2 enoyl CoA in the cytosol. Acyl CoA dehydrogenase  dodecanoyl CoA, encoded by WP_015661581.1 or WP_041819852.1.
- Acetyl-CoA + 17 H+ + 6 Malonyl-CoA + 12 Nicotinamide adenine dinucleotide phosphate - reduced => 6 CO2 + 7 Coenzyme A + 5 H2O + 12 Nicotinamide adenine dinucleotide phosphate + Tetradecanoate (n-C14:0) in the cytosol. B-ketoacyl synthetase (n-C14:0) (EC 2.3.1.41), encoded by WP_015660679.1 and WP_078598775.1.